Organism: Arthrobacter cheniae. Proteins placed by automatic annotation (unreviewed entries).

Member: glucosamine-1-phosphate N-acetyltransferase (EC 2.3.1.157); UDP-N-acetylglucosamine diphosphorylase (EC 2.7.7.23). Genes: glmU (D6T63_06895, A0A3A5MDI3)
  alpha-D-glucosamine 1-phosphate + acetyl-CoA = N-acetyl-alpha-D-glucosamine 1-phosphate + CoA + H(+) [RHEA:13725]
  N-acetyl-alpha-D-glucosamine 1-phosphate + UTP + H(+) = UDP-N-acetyl-alpha-D-glucosamine + diphosphate [RHEA:13509]

Pathway: LPS lipid A biosynthesis (bacterial outer membrane biogenesis) in Arthrobacter cheniae.
